Two-component system - Streptomyces laurentii
KEGG pathway slau02020
Organism: Streptomyces laurentii (Prokaryotes > Bacteria > Actinomycetota > Streptomyces)
Projected from a reference pathway through KEGG orthologs, so not all of it need apply to this organism.
Class: Environmental Information Processing > Signal transduction

Interactions and regulation (reference wiring, genes placed by orthology)
- Key: -> activation, -| inhibition, => induced expression, =| repressed expression, --- binding, -+- dissociation, ..> indirect effect, -/- lost interaction, ... state change.
- Orthophosphate is linked to SLA_4070 [senX3] (relation type not given)
- SLA_4070 [senX3] -> SLA_4071 [regX3] (phosphorylation)
- SLA_4071 [regX3] => SLA_0435 [ALP]; SLA_3995 [pstS]; SLA_4070 [senX3]
- Potassium cation -> SLA_5739 [kdpD]
- SLA_5739 [kdpD] -> SLA_5741 [kdpE] (phosphorylation)
- SLA_5741 [kdpE] => SLA_0242 [kdpA]; SLA_0241 [kdpB]; SLA_0240 [kdpC]
- SLA_1912 [desK]/SLA_3080 [desK] -> SLA_3081 [desR] (phosphorylation)
- SLA_4009 [mprB] -> SLA_4010 [mprA] (phosphorylation)
- CO is linked to SLA_3744 [devS]/SLA_6473 [devS]/SLA_6550 [devS] (relation type not given)
- Nitric oxide is linked to SLA_3744 [devS]/SLA_6473 [devS]/SLA_6550 [devS] (relation type not given)
- SLA_2011 [mtrB] group (SLA_2011 [mtrB], SLA_2731 [mtrB], SLA_4765 [mtrB], SLA_6850 [mtrB]) -> SLA_2732 [mtrA] (phosphorylation)
- SLA_2732 [mtrA] => SLA_3686 [dnaA]

Genes
- SLA_2690: NAD-dependent malic enzyme [K00027; EC 1.1.1.38]
- SLA_5104: malate dehydrogenase [K00027; EC 1.1.1.38]
- SLA_5012: nitrate reductase, alpha subunit [K00370; EC 1.7.5.1, 1.7.99.-]
- SLA_5011: nitrate reductase subunit beta [K00371; EC 1.7.5.1, 1.7.99.-]
- SLA_5009: respiratory nitrate reductase, gamma subunit [K00374; EC 1.7.5.1, 1.7.99.-]
- SLA_3741: cytochrome oxidase subunit I [K00425; EC 7.1.1.7]
- SLA_3742: cytochrome bd-I oxidase subunit II [K00426; EC 7.1.1.7]
- SLA_0177: acetyl-CoA C-acetyltransferase [K00626; EC 2.3.1.9]
- SLA_1564: acetyl-CoA acetyltransferase [K00626; EC 2.3.1.9]
- SLA_1951: acetyl-CoA acetyltransferase [K00626; EC 2.3.1.9]
- SLA_2811: acetyl-CoA acetyltransferase [K00626; EC 2.3.1.9]
- SLA_5275: acetyl-CoA acetyltransferase [K00626; EC 2.3.1.9]
- SLA_6362: acetyl-CoA acetyltransferase [K00626; EC 2.3.1.9]
- SLA_0435: extracellular aminoglycoside phosphate phosphatase [K01077; EC 3.1.3.1]
- SLA_0764: alkaline phosphatase [K01113; EC 3.1.3.1]
- SLA_1657: alkaline phosphatase [K01113; EC 3.1.3.1]
- SLA_1867: alkaline phosphatase [K01113; EC 3.1.3.1]
- SLA_0107: endo-1,4-beta-glucanase [K01179; EC 3.2.1.4]
- SLA_5292: endo-1,4-beta-glucanase [K01179; EC 3.2.1.4]
- SLA_6677: glycoside hydrolase family protein [K01179; EC 3.2.1.4]
- SLA_0115: glutaminase [K01425; EC 3.5.1.2]
- SLA_0242: potassium-transporting ATPase potassium-binding subunit [K01546]
- SLA_0241: potassium-transporting ATPase subunit B [K01547; EC 7.2.2.6]
- SLA_0240: potassium-transporting ATPase KdpC subunit [K01548]
- SLA_1618: citrate lyase beta chain [K01644; EC 4.1.3.34]
- SLA_6259: citrate (pro-3S)-lyase subunit beta [K01644; EC 4.1.3.34]
- SLA_0652: UDP-N-acetylglucosamine 2-epimerase [K01791; EC 5.1.3.14]
- SLA_1146: glutamine synthetase [K01915; EC 6.3.1.2]
- SLA_1792: glutamine synthetase [K01915; EC 6.3.1.2]
- SLA_1798: glutamine synthetase type II, eukaryotic [K01915; EC 6.3.1.2]
- SLA_1825: glutamine synthetase [K01915; EC 6.3.1.2]
- SLA_3995: phosphate ABC transporter, periplasmic phosphate-binding protein pstS [K02040]
- SLA_1453: cytochrome oxidase assembly protein [K02259; EC 1.17.99.9]
- SLA_4859: pilus assembly protein CpaB [K02279]
- SLA_3390: flp pilus assembly protein, ATPase cpaF [K02283; EC 7.4.2.8]
- SLA_4863: secretory protein [K02283; EC 7.4.2.8]
- SLA_3686: chromosomal replication initiator protein [K02313]
- SLA_5507: fliA/whiG subfamily RNA polymerase sigma-28 subunit [K02405]
- SLA_4867: pilus assembly protein Flp/PilA [K02651]
- SLA_0385: hydrogenase large subunit [K06281; EC 1.12.99.6]
- SLA_0386: hydrogenase small subunit [K06282; EC 1.12.99.6]
- SLA_6160: transthyretin [K07127; EC 3.5.2.17]
- SLA_6897: 5-hydroxyisourate hydrolase [K07127; EC 3.5.2.17]
- SLA_6899: hydroxyisourate hydrolase [K07127; EC 3.5.2.17]
- SLA_2440: peptidase M15B and M15C [K07260; EC 3.4.17.14]
- SLA_5739: turgor pressure sensor [K07646; EC 2.7.13.3]
- SLA_4009: osmosensitive K+ channel histidine kinase kdpD [K07653; EC 2.7.13.3]
- SLA_2011: two-component system histidine kinase [K07654; EC 2.7.13.3]
- SLA_2731: sensor histidine kinase mtrB [K07654; EC 2.7.13.3]
- SLA_4765: sensor kinase protein [K07654; EC 2.7.13.3]
- SLA_6850: two-component system sensor kinase [K07654; EC 2.7.13.3]
- SLA_5741: two-component system, OmpR family, KDP operon response regulator KdpE [K07667]
- SLA_4010: two-component system, OmpR family, response regulator MprA [K07669]
- SLA_2732: two-component system, OmpR family, response regulator MtrA [K07670]
- SLA_6449: two-component system sensor kinase [K07675; EC 2.7.13.3]
- SLA_3744: two-component system sensor kinase [K07682; EC 2.7.13.3]
- SLA_6473: two-component sensor [K07682; EC 2.7.13.3]
- SLA_6550: GAF sensor signal transduction histidine kinase [K07682; EC 2.7.13.3]
- SLA_3081: two-component system, narL family, response regulator desR [K07693]
- SLA_4070: phosphate regulon sensor protein phoR [K07768; EC 2.7.13.3]
- SLA_4071: two-component system, OmpR family, response regulator RegX3 [K07776]
- SLA_1912: sensor histidine kinase [K07778; EC 2.7.13.3]
- SLA_3080: two-component system histidine kinase [K07778; EC 2.7.13.3]
- SLA_0896: D-alanyl-D-alanine dipeptidase [K08641; EC 3.4.13.22]
- SLA_4232: ABC-type antimicrobial peptide transport system [K09813]
- SLA_5325: ABC transport system transmembrane protein [K09813]
- SLA_6181: ABC transport system transmembrane protein [K09813]
- SLA_4231: ABC transport system ATP-binding protein [K09814; EC 7.6.2.-]
- SLA_5326: ABC transport system ATP-binding protein [K09814; EC 7.6.2.-]
- SLA_6182: ABC transport system ATP-binding protein [K09814; EC 7.6.2.-]
- SLA_3405: CRP/FNR family transcriptional regulator, cyclic AMP receptor protein [K10914]
- SLA_3425: CRP/FNR family transcriptional regulator, cyclic AMP receptor protein [K10914]
- SLA_5820: CRP/FNR family transcriptional regulator, cyclic AMP receptor protein [K10914]
- SLA_5313: aerobic C4-dicarboxylate transport protein [K11103]
- SLA_2438: sensor protein [K18351; EC 2.7.13.3]
- SLA_0108: cellulase [K19668; EC 3.2.1.91]
- SLA_5204: protein tyrosine phosphatase [K25307; EC 3.1.3.48]
